Organism: Allium sativum
Source: MapMan bin assignment (PLAZA 5.0)

Genes assigned to this bin (2):
- Asa0G02292
- Asa5G00194

MapMan bin: Photosynthesis > photophosphorylation > photosystem II > assembly > assembly factor (HCF106)
Identifier: 1.1.1.3.4
Parent bin: Photosynthesis > photophosphorylation > photosystem II > assembly
